Protein lipoylation via exogenous pathway in Albibacterium bauzanense

Class: Protein modification. Proteins placed by automatic annotation (unreviewed entries).

Sub-pathway: protein N(6)-(lipoyl)lysine from lipoate
Step 1 of 2: lipoate--protein ligase (EC 6.3.1.20). Genes: C8N28_0066 (A0A4R1M4W7)
  L-lysyl-[lipoyl-carrier protein] + (R)-lipoate + ATP = N(6)-[(R)-lipoyl]-L-lysyl-[lipoyl-carrier protein] + AMP + diphosphate + H(+) [RHEA:49288]
